Organism: Amycolatopsis pretoriensis. Proteins placed by automatic annotation (unreviewed entries).

Member: glutathione gamma-glutamate hydrolase (EC 3.4.19.13); gamma-glutamyltransferase (EC 2.3.2.2). Genes: SAMN05421837_107685 (A0A1H5R9C5)
  an S-substituted glutathione + H2O = an S-substituted L-cysteinylglycine + L-glutamate [RHEA:59468]
  an N-terminal (5-L-glutamyl)-[peptide] + an alpha-amino acid = 5-L-glutamyl amino acid + an N-terminal L-alpha-aminoacyl-[peptide] [RHEA:23904]
  glutathione + H2O = L-cysteinylglycine + L-glutamate [RHEA:28807]

Pathway: glutathione metabolism (sulfur metabolism) in Amycolatopsis pretoriensis.
